cytokinins 9-N-glucoside biosynthesis

Organism: Arabidopsis halleri
Source: AhalleriCyc enzyme list, placed on PMN pathways by enzyme name (computationally predicted pathway/genome database)

Steps:
1. UDP-α-D-glucose + cis-zeatin => H+ + cis-zeatin-9-N-glucoside + UDP (EC 2.4.1; RXN-4734)
   enzyme: cis-zeatin UDP glycosyltransferase, encoded by Ah3G12510, Ah5G26190, Ah6G05950, Ah6G05990
2. UDP-α-D-glucose + kinetin => H+ + kinetin-9-N-glucoside + UDP (EC 2.4.1; RXN-4732)
   enzyme: kinetin UDP glycosyltransferase, encoded by Ah3G12510, Ah5G26190, Ah6G05950, Ah6G05990
3. UDP-α-D-glucose + benzyladenine => H+ + benzyladenine-9-N-glucoside + UDP (EC 2.4.1; RXN-4730)
   enzyme: benzyladenine UDP glycosyltransferase, encoded by Ah3G12510, Ah5G26190, Ah6G05950, Ah6G05990
4. UDP-α-D-glucose + N6-dimethylallyladenine => H+ + isopentenyladenine-9-N-glucoside + UDP (EC 2.4.1; RXN-4728)
   enzyme: isopentenyladenine UDP glycosyltransferase, encoded by Ah3G12510, Ah5G26190, Ah6G05950, Ah6G05990
5. UDP-α-D-glucose + dihydrozeatin => H+ + dihydrozeatin-9-N-glucoside + UDP (EC 2.4.1; RXN-4725)
   enzyme: dihydrozeatin UDP glycosyltransferase, encoded by Ah3G12510, Ah5G26190, Ah6G05950, Ah6G05990
6. UDP-α-D-glucose + trans-zeatin => H+ + trans-zeatin-9-N-glucoside + UDP (EC 2.4.1; RXN-4722)
   enzyme: trans-zeatin UDP glycosyltransferase, encoded by Ah3G12510, Ah5G26190, Ah6G05950, Ah6G05990

Genes (4): Ah3G12510, Ah5G26190, Ah6G05950, Ah6G05990

Identifier: PWY-2901
Pathway class: Cytokinin Biosynthesis; Metabolic Clusters
Evidence in the reference record: experimental
References: PMID 15342621

Summary (from the reference record of this pathway):
Several types of cytokinins conjugation exist which render cytokinins inactive. When plants are subjected to high levels of cytokinin application, high levels of N-glucosides are detected. In contrast to the O-glucosides, the 7-N- and 9-N-glucosides are resistant to glucosidases, and this feature, together with their accimilation in the plant, has led to the suggestion that N-glucosylation is involved in detoxification [PMID 15342621].
